A KEGG organism pathway
Organism: Chryseolinea soli (Prokaryotes > Bacteria > Bacteroidota > Chryseolinea)
Genes are placed on KEGG's reference pathway by orthology. The organism may not use every step.

Reactions
* UDP-glucose <=> UDP-glucuronate. UDP-glucose + H2O + 2 NAD+ <=> UDP-glucuronate + 2 NADH + 2 H+ (R00286, EC 1.1.1.22). Catalysed by UDPglucose 6-dehydrogenase: D4L85_07995.
* beta-D-Glucuronoside => D-Glucuronate. H2O + beta-D-Glucuronoside <=> D-Glucuronate + Alcohol (R01478, EC 3.2.1.31). Catalysed by beta-glucuronidase: D4L85_13770.
* D-Xylulose <=> D-Xylulose 5-phosphate. ATP + D-Xylulose <=> ADP + D-Xylulose 5-phosphate (R01639, EC 2.7.1.17). Catalysed by xylulokinase: D4L85_26060.
* D-Glucuronate <=> D-Fructuronate (R01482, EC 5.3.1.12). Catalysed by glucuronate isomerase: D4L85_29130.
* D-Mannonate <=> 2-Dehydro-3-deoxy-D-gluconate. D-Mannonate <=> 2-Dehydro-3-deoxy-D-gluconate + H2O (R05606, EC 4.2.1.8). Catalysed by mannonate dehydratase: uxuA (D4L85_29135), uxuA (D4L85_04365); mannonate dehydratase: D4L85_08875.
* D-Galacturonate <=> D-Tagaturonate (R01983, EC 5.3.1.12). Catalysed by glucuronate isomerase: D4L85_29130.
* D-Altronate => 2-Dehydro-3-deoxy-D-gluconate. D-Altronate <=> 2-Dehydro-3-deoxy-D-gluconate + H2O (R01540, EC 4.2.1.7). Catalysed by altronate hydrolase: D4L85_18010, D4L85_15820.
* 3-Dehydro-L-gulonate <=> (4R,5S)-4,5,6-Trihydroxy-2,3-dioxohexanoate. 3-Dehydro-L-gulonate + NAD+ <=> (4R,5S)-4,5,6-Trihydroxy-2,3-dioxohexanoate + NADH + H+ (R02637, EC 1.1.1.130). Catalysed by 3-dehydro-L-gulonate 2-dehydrogenase: D4L85_18090.
* 3-Dehydro-L-gulonate <=> (4R,5S)-4,5,6-Trihydroxy-2,3-dioxohexanoate. 3-Dehydro-L-gulonate + NADP+ <=> (4R,5S)-4,5,6-Trihydroxy-2,3-dioxohexanoate + NADPH + H+ (R02639, EC 1.1.1.130). Catalysed by 3-dehydro-L-gulonate 2-dehydrogenase: D4L85_18090.
* L-Xylulose <=> L-Lyxose (R01906, EC 5.3.1.-). Catalysed by L-rhamnose isomerase / sugar isomerase: D4L85_05490.
* 2-Dehydro-3-deoxy-D-xylonate => 2,5-Dioxopentanoate. 2-Dehydro-3-deoxy-D-xylonate <=> 2,5-Dioxopentanoate + H2O (R09186, EC 4.2.1.141). Catalysed by 2-dehydro-3-deoxy-D-arabinonate dehydratase: D4L85_05715.
* 2,5-Dioxopentanoate => 2-Oxoglutarate. 2,5-Dioxopentanoate + NADP+ + H2O <=> 2-Oxoglutarate + NADPH + H+ (R00264, EC 1.2.1.26). Catalysed by 2,5-dioxopentanoate dehydrogenase: D4L85_05705, D4L85_30365.
* D-Xylose <=> D-Xylulose (R01432, EC 5.3.1.5). Catalysed by xylose isomerase: xylA (D4L85_26055).
* Xylitol => D-Xylose. Xylitol + Oxygen <=> D-Xylose + Hydrogen peroxide (R07152, EC 1.1.3.41). Catalysed by alditol oxidase: D4L85_02920.
* 5-Dehydro-4-deoxy-D-glucuronate <=> (4S)-4,6-Dihydroxy-2,5-dioxohexanoate (R04383, EC 5.3.1.17). Catalysed by 4-deoxy-L-threo-5-hexosulose-uronate ketol-isomerase: D4L85_17940.
* 4-Deoxy-L-threo-hex-4-enopyranuronate <=> 5-Dehydro-4-deoxy-D-glucuronate (R13196, EC 4.2.99.25). Catalysed by unsaturated pyranuronate lyase: D4L85_17950.
* D-Ribulose 5-phosphate <=> D-Xylulose 5-phosphate (R01529, EC 5.1.3.1). Catalysed by ribulose-phosphate 3-epimerase: D4L85_21010.
* D-Ribulose <=> D-Ribulose 5-phosphate. ATP + D-Ribulose <=> ADP + D-Ribulose 5-phosphate (R01526, EC 2.7.1.16). Catalysed by L-ribulokinase: D4L85_32550.
* L-Arabinose <=> L-Ribulose (R01761, EC 5.3.1.4). Catalysed by L-arabinose isomerase: D4L85_32540, D4L85_32605.
* L-Ribulose <=> L-Ribulose 5-phosphate. ATP + L-Ribulose <=> ADP + L-Ribulose 5-phosphate (R02439, EC 2.7.1.16). Catalysed by L-ribulokinase: D4L85_32550.
* L-Ribulose 5-phosphate <=> D-Xylulose 5-phosphate (R05850, EC 5.1.3.4). Catalysed by L-ribulose-5-phosphate 4-epimerase: D4L85_32545.

This pathway is Pentose and glucuronate interconversions - Chryseolinea soli.
KEGG pathway chk00040
Class: Metabolism > Carbohydrate metabolism
